UMP biosynthesis via salvage pathway in Paraburkholderia dinghuensis

Class: Pyrimidine metabolism. Proteins placed by automatic annotation (unreviewed entries).

Sub-pathway: UMP from uracil
Step 1 of 1: uracil phosphoribosyltransferase (EC 2.4.2.9). Genes: upp (D1Y85_05995, A0A3N6MX26)
  UMP + diphosphate = 5-phospho-alpha-D-ribose 1-diphosphate + uracil [RHEA:13017]
